Protoheme biosynthesis in Fictibacillus aquaticus

Class: Porphyrin-containing compound metabolism. Proteins placed by automatic annotation (unreviewed entries).

Member: coproporphyrinogen III oxidase (coproporphyrin-forming) (EC 1.3.3.15). Genes: CGZ90_07385 (A0A235FEX1)
  coproporphyrinogen III + 3 O2 = coproporphyrin III + 3 H2O2 [RHEA:43436]
Member: coproporphyrin ferrochelatase (EC 4.99.1.9). Genes: hemH (CGZ90_07390, A0A235FE82)
  Fe-coproporphyrin III + 2 H(+) = coproporphyrin III + Fe(2+) [RHEA:49572]
